One subsystem of AGORA2 Eubacterium limosum ERR2221373, a genome-scale metabolic model of Eubacterium limosum ERR2221373, version 2.01: 6 reactions.

1. CODH/Acetyl-CoA synthase (Wood-Ljundahl), EC 2.3.1.169
   CO2 + CoA + Reduced ferredoxin + Methylcorrinoid iron sulfur protein → Acetyl-CoA + Corrinoid Iron sulfur protein + Oxidized ferredoxin + H2O + H+  (cytosol)

2. Methyltetrahydrofolate:corrinoid/iron-sulfur protein methyltransferase (MeTr), EC 2.1.1.258
   5-Methyltetrahydrofolate + Corrinoid Iron sulfur protein ⇌ Methylcorrinoid iron sulfur protein + 5,6,7,8-Tetrahydrofolate  (cytosol)

3. Formate Dehydrogenase(Ferredoxin dependent)
   CO2 + Reduced ferredoxin ⇌ Oxidized ferredoxin + Formate + H+  (cytosol)

4. Ferredoxin NADPH linked hydrogenase
   Reduced ferredoxin + H+ + NADPH ⇌ Oxidized ferredoxin + 2 Hydrogen + NADP+  (cytosol)

5. Ferredoxin NADH linked hydrogenase
   Reduced ferredoxin + H+ + NADH ⇌ Oxidized ferredoxin + 2 Hydrogen + NAD+  (cytosol)

6. 5,10-methylenetetrahydrofolate reductase (Ferredoxin) Electron bifurcating, EC 1.5.7.1
   Oxidized ferredoxin + 3 H+ + 5,10-Methylenetetrahydrofolate + 2 NADH ⇌ 5-Methyltetrahydrofolate + Reduced ferredoxin + 2 NAD+  (cytosol)

Subsystem: Wood-Ljungdahl Pathway